Porphyrin and chlorophyll metabolism in Lentilactobacillus parakefiri
Subsystem of Lactobacillus parakefiri strain OG2 (Tjmoutinho/Lactobacillus), a genome-scale metabolic model of Lentilactobacillus parakefiri. It holds 18 reactions and 6 genes.
The model file names no subsystems; reactions are grouped by the subsystem or pathway that their identifiers have in BiGG, VMH, KEGG or MetaCyc, so a group may be only a fragment of its pathway.

reaction | equation | compartment | EC | gene rule | PMID
precorrin-8X methylmutase | 2 H+ + Cobalt-precorrin 8 ⇌ Cobyrinate | cytosol | 5.4.1.2, 5.4.99.60 | 152332_._4_._peg_._2519 | -
cobyrinate:L-glutamine amido-ligase (ADP-forming) | 2 H2O + 2 ATP + 2 L-Glutamine + Cobyrinate ⇌ 2 ADP + 2 Phosphate + 2 L-Glutamate + 2 H+ + Cob(II)yrinate diamide | cytosol | 6.3.5.11 | 152332_._4_._peg_._1372 | -
L-Glutamate:tRNA(Glu) ligase (AMP-forming) | ATP + L-Glutamate + tRNA-Glu → PPi + AMP + H+ + L-Glutamyl-tRNA-Glu | cytosol | 6.1.1.17, 6.1.1.24 | 152332_._4_._peg_._1694 or 152332_._4_._peg_._640 | -
Precorrin 8X 11,12-methylmutase | 3 H+ + Precorrin 8 ⇌ Hydrogenobyrinate | cytosol | 5.4.1.2, 5.4.99.61 | 152332_._4_._peg_._2519 | -
ATP:cobinamide Cobeta-adenosyltransferase | ATP + H+ + Cobinamide → Triphosphate + Adenosyl cobinamide | cytosol | 2.5.1.17 | - | -
Adenosyl cobinamide kinase | ATP + Adenosyl cobinamide ⇌ ADP + H+ + Adenosyl cobinamide phosphate | cytosol | 2.7.1.156 | 152332_._4_._peg_._550 | -
rxn04413 | GTP + Adenosyl cobinamide ⇌ GDP + H+ + Adenosyl cobinamide phosphate | cytosol | 2.7.1.156 | 152332_._4_._peg_._550 | -
Adenosyl cobinamide phosphate guanyltransferase | GTP + Adenosyl cobinamide phosphate → PPi + H+ + Adenosylcobinamide-GDP | cytosol | 2.7.7.62 | - | -
Adenosylcobalamin 5'-phosphate synthase | alpha-Ribazole + Adenosylcobinamide-GDP → H+ + GMP + Calomide | cytosol | 2.7.8.26 | - | -
S-Adenosyl-L-methionine:uroporphyrin-III C-methyltransferase | NAD + Precorrin 2 → NADH + 2 H+ + Sirohydrochlorin | cytosol | 1.3.1.76 | - | -
S-Adenosyl-L-methionine:uroporphyrin-III C-methyltransferase | Sirohydrochlorin + Fe2+ → 2 H+ + Siroheme | cytosol | 4.99.1.4 | - | -
Protoporphyrinogen-IX:oxygen oxidoreductase | 6 H2O + 2 Protoporphyrin → 3 O2 + 2 ProtoporphyrinogenIX | cytosol | 1.3.3.4 | - | -
Coproporphyrinogen:oxygen oxidoreductase(decarboxylating) | 2 H2O + 2 CO2 + ProtoporphyrinogenIX → O2 + 2 H+ + CoproporphyrinogenIII | cytosol | 1.3.3.3 | - | -
Uroporphyrinogen-III carboxy-lyase | 4 CO2 + CoproporphyrinogenIII → 4 H+ + UroporphyrinogenIII | cytosol | 4.1.1.37 | - | -
Fe(II):oxygen oxidoreductase | 2 H2O + 4 fe3 → O2 + 4 H+ + 4 Fe2+ | cytosol | 1.16.3.1 | - | -
protoheme ferro-lyase (protoporphyrin-forming) | Protoporphyrin + Fe2+ ⇌ Heme + 2 H+ | cytosol | 4.99.1.1 | 152332_._4_._peg_._2693 | -
Nicotinate-nucleotide:dimethylbenzimidazole phospho-D-ribosyltransferase | Nicotinate ribonucleotide + Dimethylbenzimidazole → H+ + Niacin + alpha-Ribazole 5'-phosphate | cytosol | 2.4.2.21 | - | -
alpha-ribazole 5-phosphate phosphatase | H2O + alpha-Ribazole 5'-phosphate → Phosphate + alpha-Ribazole | cytosol | 3.1.3.73 | - | -